Organism: Ruegeria pomeroyi DSS-3, genome GCF_000011965.2 (Alphaproteobacteria); 5 of 12 orthologous groups of one pathway present.

- MenH, 2-succinyl-6-hydroxy-2,4-cyclohexadiene-1-carboxylate synthase (COG0596; EC 4.2.99.20): SPO_RS00335 (WP_044027748.1, 326 aa), SPO_RS03700 (WP_011046482.1, 325 aa), SPO_RS04460 (WP_044027931.1, 298 aa), SPO_RS06410 (WP_011046999.1, 299 aa), SPO_RS06545 (WP_011047026.1, 247 aa), SPO_RS06565 (WP_011047030.1, 234 aa), SPO_RS07085 (WP_011047126.1, 590 aa), SPO_RS07635 (WP_011047236.1, 297 aa), SPO_RS08795 (WP_011047464.1, 315 aa), SPO_RS13745 (WP_011048412.1, 268 aa), SPO_RS14925 (WP_011048642.1, 252 aa), SPO_RS15330 (WP_011048718.1, 465 aa), SPO_RS15995 (WP_011048847.1, 272 aa), SPO_RS18470 (WP_051420403.1, 299 aa), SPO_RS18760 (WP_011049376.1, 271 aa), SPO_RS19235 (WP_011049468.1, 366 aa), SPO_RS19440 (WP_011049502.1, 285 aa), SPO_RS21225 (WP_011242056.1, 252 aa), SPO_RS21740 (WP_044029568.1, 390 aa), SPO_RS22020 (WP_011242210.1, 237 aa), SPO_RS22025 (WP_011242211.1, 262 aa), SPO_RS22035 (WP_011242213.1, 275 aa), SPO_RS22405 (WP_084790939.1, 259 aa)
  5-enolpyruvoyl-6-hydroxy-2-succinyl-cyclohex-3-ene-1-carboxylate = (1R,6R)-6-hydroxy-2-succinyl-cyclohexa-2,4-diene-1-carboxylate + pyruvate
- MenE/FadK, O-succinylbenzoic acid-CoA ligase (COG0318; EC 6.2.1.26): SPO_RS03420 (WP_011046428.1, 542 aa), SPO_RS03925 (WP_011046527.1, 496 aa), SPO_RS04040 (WP_044027910.1, 520 aa), SPO_RS05105 (WP_011046762.1, 502 aa), SPO_RS07385 (WP_044028087.1, 537 aa), SPO_RS10375 (WP_011047771.1, 539 aa), SPO_RS10495 (WP_011047795.1, 505 aa), SPO_RS12830 (WP_011048235.1, 571 aa), SPO_RS12880 (WP_044028473.1, 517 aa), SPO_RS15225 (WP_030003249.1, 629 aa), SPO_RS18750 (WP_051420405.1, 595 aa), SPO_RS20485 (WP_044029594.1, 536 aa), SPO_RS21250 (WP_011242061.1, 505 aa)
  2-succinylbenzoate + ATP + CoA = 2-succinylbenzoyl-CoA + AMP + diphosphate
- FadM, 1,4-dihydroxy-2-naphthoyl-CoA hydrolase (COG0824; EC 3.1.2.28): SPO_RS03965 (WP_011046535.1, 134 aa), SPO_RS04215 (WP_011046585.1, 171 aa), SPO_RS07320 (WP_011047173.1, 487 aa), SPO_RS07425 (WP_011047194.1, 143 aa), SPO_RS15775 (WP_011048803.1, 127 aa), SPO_RS20375 (WP_144084096.1, 159 aa)
  1,4-dihydroxy-2-naphthoyl-CoA + H2O = 1,4-dihydroxy-2-naphthoate + CoA + H(+)
- Add, 6-amino-6-deoxyfutalosine deaminase (COG1816; EC 3.5.4.40): SPO_RS14845 (WP_011048627.1, 333 aa)
  6-amino-6-deoxyfutalosine + H2O + H(+) = futalosine + NH4(+)
- MtnN, Futalosine hydrolase (COG0775; EC 3.2.2.26): SPO_RS19005 (WP_011049423.1, 487 aa)
  futalosine + H2O = dehypoxanthine futalosine + hypoxanthine
Not found in this genome: MenF (COG1169), MenD (COG1165), MenC (COG1441), MenB (COG0447), MenA (COG1575), MqnA (COG1427), MqnD (COG2107)

Pathway or system: Menaquinone biosynthesis.
